A KEGG organism pathway
Organism: Mesitornis unicolor (brown roatelo) (Eukaryotes > Animals > Birds > other Neoaves)
The steps and any description are KEGG's general ones. This genome's genes are matched to them by orthology.

Interactions and regulation (reference wiring, genes placed by orthology):
* PEX1 is linked to PEX6 (relation type not given).
* PEX6 is linked to PEX26 (relation type not given).
* PEX7 is linked to PEX5L/PEX5 (relation type not given).
* PEX5L/PEX5 is linked to PEX14 (relation type not given).
* PEX13 is linked to PEX14 (relation type not given).

Genes:
* PEX16 (104539021): peroxisomal biogenesis factor 16 [K13335]
* PEX3 (104540171): peroxisomal biogenesis factor 3 [K13336]
* ABCD3 (104543921): ATP-binding cassette sub-family D member 3 [K05677; EC 7.6.2.4]
* PEX1 (104544813): LOW QUALITY PROTEIN: peroxisome biogenesis factor 1 [K13338; EC 3.6.4.-]
* PEX6 (104546587): LOW QUALITY PROTEIN: peroxisome biogenesis factor 6 [K13339; EC 3.6.4.-]
* PEX26 (104541154): peroxisome assembly protein 26 [K13340]
* PEX7 (104542419): peroxisomal biogenesis factor 7 [K13341]
* PEX5L (104539682): PEX5-related protein [K13342]
* PEX5 (104538440): peroxisomal biogenesis factor 5 [K13342]
* PEX14 (104547773): peroxisomal membrane protein PEX14 [K13343]
* PEX13 (104535441): peroxisome biogenesis factor 13 [K13344]
* PEX12 (104533680): peroxisome assembly protein 12 [K13345]
* PEX10 (104535177): peroxisome biogenesis factor 10 [K13346; EC 2.3.2.27]
* PEX2 (104545026): peroxisome biogenesis factor 2 [K06664; EC 2.3.2.27, 2.3.2.36]
* 104547358: LOW QUALITY PROTEIN: mpv17-like protein 2 [K13348]
* PXMP4 (104534996): peroxisomal membrane protein 4 [K13350]
* PEX11A (104542356): peroxisomal membrane protein 11A [K13351]
* PEX11G (104533445): peroxisomal membrane protein 11C [K13353]
* SLC25A17 (104546242): peroxisomal membrane protein PMP34 [K13354]
* HACL1 (104539747): 2-hydroxyacyl-CoA lyase 1 [K12261; EC 4.1.2.63]
* AMACR (104536172): alpha-methylacyl-CoA racemase [K01796; EC 5.1.99.4]
* 104534640: phytanoyl-CoA dioxygenase, peroxisomal-like [K00477; EC 1.14.11.18]
* ACOX3 (104536463): peroxisomal acyl-coenzyme A oxidase 3 [K00232; EC 1.3.3.6]
* ACOX1 (104538390): LOW QUALITY PROTEIN: peroxisomal acyl-coenzyme A oxidase 1 [K00232; EC 1.3.3.6]
* ACOX2 (104533437): peroxisomal acyl-coenzyme A oxidase 2 [K10214; EC 1.17.99.3]
* HSD17B4 (104541285): peroxisomal multifunctional enzyme type 2 [K12405; EC 1.1.1.-, 4.2.1.107, 4.2.1.119]
* SCP2 (104534615): LOW QUALITY PROTEIN: non-specific lipid-transfer protein [K08764; EC 2.3.1.176]
* EHHADH (104546147): peroxisomal bifunctional enzyme [K07514; EC 4.2.1.17, 1.1.1.35, 5.3.3.8]
* ACAA1 (104546343): 3-ketoacyl-CoA thiolase, peroxisomal [K07513; EC 2.3.1.16]
* DECR2 (104537290): peroxisomal 2,4-dienoyl-CoA reductase [K13237; EC 1.3.1.124]
* 104544049: ATP-binding cassette sub-family D member 2 [K05676; EC 7.6.2.4]
* ABCD4 (104537842): ATP-binding cassette sub-family D member 4 [K05678; EC 7.6.2.8]
* 104546954: very long-chain acyl-CoA synthetase-like [K08746; EC 6.2.1.-, 6.2.1.3]
* ACSL6 (104539760): long-chain-fatty-acid--CoA ligase 6 isoform X1 [K01897; EC 6.2.1.3]
* ACSL1 (104545926): long-chain-fatty-acid--CoA ligase 1 isoform X1 [K01897; EC 6.2.1.3]
* ACSL5 (104547521): long-chain-fatty-acid--CoA ligase 5 [K01897; EC 6.2.1.3]
* 104547707: LOW QUALITY PROTEIN: long-chain-fatty-acid--CoA ligase 4-like [K01897; EC 6.2.1.3]
* ACSL3 (104534124): long-chain-fatty-acid--CoA ligase 3 [K01897; EC 6.2.1.3]
* PECR (104534335): peroxisomal trans-2-enoyl-CoA reductase [K07753; EC 1.3.1.38]
* ECI2 (104542932): enoyl-CoA delta isomerase 2, mitochondrial [K13239; EC 5.3.3.8]
* NUDT7 (104538285): peroxisomal coenzyme A diphosphatase NUDT7 [K17879; EC 3.6.1.77]
* NUDT12 (104542481): LOW QUALITY PROTEIN: peroxisomal NADH pyrophosphatase NUDT12 [K03426; EC 3.6.1.22]
* NUDT13 (104535947): nucleoside diphosphate-linked moiety X motif 13 [K03426; EC 3.6.1.22]
* CRAT (104533919): carnitine O-acetyltransferase [K00624; EC 2.3.1.7]
* CROT (104547062): peroxisomal carnitine O-octanoyltransferase [K05940; EC 2.3.1.137]
* GNPAT (104544692): LOW QUALITY PROTEIN: dihydroxyacetone phosphate acyltransferase [K00649; EC 2.3.1.42]
* AGPS (104546337): alkyldihydroxyacetonephosphate synthase, peroxisomal [K00803; EC 2.5.1.26]
* 104540372: fatty acyl-CoA reductase 1-like [K13356; EC 1.2.1.84]
* FAR1 (104537421): fatty acyl-CoA reductase 1 isoform X1 [K13356; EC 1.2.1.84]
* MVK (104543938): mevalonate kinase [K00869; EC 2.7.1.36]
* AGXT (104547343): serine--pyruvate aminotransferase [K00830; EC 2.6.1.44, 2.6.1.45, 2.6.1.51]
* DAO (104540634): D-amino-acid oxidase [K00273; EC 1.4.3.3]
* DDO (104534879): D-aspartate oxidase [K00272; EC 1.4.3.1]
* IDH1 (104545219): isocitrate dehydrogenase [NADP] cytoplasmic [K00031; EC 1.1.1.42]
* PAOX (104546220): peroxisomal N(1)-acetyl-spermine/spermidine oxidase [K00308; EC 1.5.3.13]
* PIPOX (104546472): peroxisomal sarcosine oxidase [K00306; EC 1.5.3.1, 1.5.3.7]
* 104544911: 3-hydroxymethyl-3-methylglutaryl-CoA lyase, cytoplasmic-like [K01640; EC 4.1.3.4]
* 104533422: hydroxymethylglutaryl-CoA lyase, mitochondrial [K01640; EC 4.1.3.4]
* HAO2 (104533139): hydroxyacid oxidase 2 [K11517; EC 1.1.3.15]
* HAO1 (104541888): hydroxyacid oxidase 1 [K11517; EC 1.1.3.15]
* CAT (104541109): catalase [K03781; EC 1.11.1.6]
* SOD1 (104540007): superoxide dismutase [Cu-Zn] [K04565; EC 1.15.1.1]
* SOD2 (104547897): superoxide dismutase [Mn], mitochondrial [K04564; EC 1.15.1.1]
* NOS2 (104545313): nitric oxide synthase, inducible [K13241; EC 1.14.13.39]
* 104533666: peroxiredoxin-1 [K13279; EC 1.11.1.24]
* EPHX2 (104535955): bifunctional epoxide hydrolase 2 [K08726; EC 3.3.2.10, 3.1.3.76]
* GSTK1 (104534429): glutathione S-transferase kappa 1 [K13299; EC 2.5.1.18]
* XDH (104543138): xanthine dehydrogenase/oxidase [K00106; EC 1.17.1.4, 1.17.3.2]

Name of this pathway: Peroxisome - Mesitornis unicolor (brown roatelo)
KEGG pathway mui04146
Class: Cellular Processes > Transport and catabolism

Peroxisomes are essential organelles that play a key role in redox signalling and lipid homeostasis. They contribute to many crucial metabolic processes such as fatty acid oxidation, biosynthesis of ether lipids and free radical detoxification. The biogenesis of peroxisomes starts with the early peroxins PEX3, PEX16 and PEX19 and proceeds via several steps. The import of membrane proteins into peroxisomes needs PEX19 for recognition, targeting and insertion via docking at PEX3. Matrix proteins in the cytosol are recognized by peroxisomal targeting signals (PTS) and transported to the docking complex at the peroxisomal membrane. Peroxisomes' deficiencies lead to severe and often fatal inherited peroxisomal disorders (PD). PDs are usually classified in two groups. The first group is disorders of peroxisome biogenesis which include Zellweger syndrome, and the second group is single peroxisomal enzyme deficiencies.
